# Lysine biosynthesis - Planococcus donghaensis
KEGG pathway pdg00300
Organism: Planococcus donghaensis (Prokaryotes > Bacteria > Bacilli > Planococcus)
The steps and any description are KEGG's general ones. This genome's genes are matched to them by orthology.
Class: Metabolism > Amino acid metabolism

## Lysine biosynthesis, acetyl-DAP pathway, aspartate => lysine (module M00525, complete in this genome)
Step 1: L-Aspartate => 4-Phospho-L-aspartate. ATP + L-Aspartate <=> ADP + 4-Phospho-L-aspartate (R00480, EC 2.7.2.4). Catalysed by aspartate kinase: BCM40_04360, BCM40_09685.
Step 2: 4-Phospho-L-aspartate => L-Aspartate 4-semialdehyde. L-Aspartate 4-semialdehyde + Orthophosphate + NADP+ <=> 4-Phospho-L-aspartate + NADPH + H+ (R02291, EC 1.2.1.11). Catalysed by aspartate-semialdehyde dehydrogenase: BCM40_05855.
Step 3: L-Aspartate 4-semialdehyde => (2S,4S)-4-Hydroxy-2,3,4,5-tetrahydrodipicolinate. L-Aspartate 4-semialdehyde + Pyruvate <=> (2S,4S)-4-Hydroxy-2,3,4,5-tetrahydrodipicolinate + H2O (R10147, EC 4.3.3.7). Catalysed by 4-hydroxy-tetrahydrodipicolinate synthase: BCM40_01495.
Step 4: (2S,4S)-4-Hydroxy-2,3,4,5-tetrahydrodipicolinate => 2,3,4,5-Tetrahydrodipicolinate. 2,3,4,5-Tetrahydrodipicolinate + NAD+ + H2O <=> (2S,4S)-4-Hydroxy-2,3,4,5-tetrahydrodipicolinate + NADH + H+ (R04198, EC 1.17.1.8). Catalysed by 4-hydroxy-tetrahydrodipicolinate reductase: BCM40_06385. Alternatively: 2,3,4,5-Tetrahydrodipicolinate + NADP+ + H2O <=> (2S,4S)-4-Hydroxy-2,3,4,5-tetrahydrodipicolinate + NADPH + H+ (R04199, EC 1.17.1.8). Catalysed by 4-hydroxy-tetrahydrodipicolinate reductase: BCM40_06385.
Step 5: 2,3,4,5-Tetrahydrodipicolinate => N-Acetyl-L-2-amino-6-oxopimelate. 2,3,4,5-Tetrahydrodipicolinate + Acetyl-CoA + H2O <=> N-Acetyl-L-2-amino-6-oxopimelate + CoA (R04364, EC 2.3.1.89). Catalysed by tetrahydrodipicolinate N-acetyltransferase: BCM40_05005.
Step 6: N-Acetyl-L-2-amino-6-oxopimelate => N6-Acetyl-LL-2,6-diaminoheptanedioate. N6-Acetyl-LL-2,6-diaminoheptanedioate + 2-Oxoglutarate <=> N-Acetyl-L-2-amino-6-oxopimelate + L-Glutamate (R04467, EC 2.6.1.-). Catalysed by aminotransferase: BCM40_04350.
Step 7: N6-Acetyl-LL-2,6-diaminoheptanedioate <=> LL-2,6-Diaminoheptanedioate. N6-Acetyl-LL-2,6-diaminoheptanedioate + H2O <=> Acetate + LL-2,6-Diaminoheptanedioate (R02733, EC 3.5.1.47). Catalysed by N-acetyldiaminopimelate deacetylase: BCM40_05010.
Step 8: LL-2,6-Diaminoheptanedioate <=> meso-2,6-Diaminoheptanedioate (R02735, EC 5.1.1.7). Catalysed by diaminopimelate epimerase: BCM40_07185.
Step 9: meso-2,6-Diaminoheptanedioate => L-Lysine. meso-2,6-Diaminoheptanedioate <=> L-Lysine + CO2 (R00451, EC 4.1.1.20). Catalysed by diaminopimelate decarboxylase: BCM40_06120.

## Further reactions
- 2-Oxoadipate <=> L-2-Aminoadipate. L-2-Aminoadipate + 2-Oxoglutarate <=> 2-Oxoadipate + L-Glutamate (R01939, EC 2.6.1.39). Catalysed by 2-aminoadipate transaminase: BCM40_12415.
- N-Succinyl-LL-2,6-diaminoheptanedioate => LL-2,6-Diaminoheptanedioate. N-Succinyl-LL-2,6-diaminoheptanedioate + H2O <=> Succinate + LL-2,6-Diaminoheptanedioate (R02734, EC 3.5.1.18). Catalysed by succinyl-diaminopimelate desuccinylase: BCM40_10235, BCM40_11795.
- meso-2,6-Diaminoheptanedioate => UDP-N-acetylmuramoyl-L-alanyl-gamma-D-glutamyl-meso-2,6-diaminopimelate. ATP + UDP-N-acetylmuramoyl-L-alanyl-D-glutamate + meso-2,6-Diaminoheptanedioate <=> ADP + Orthophosphate + UDP-N-acetylmuramoyl-L-alanyl-gamma-D-glutamyl-meso-2,6-diaminopimelate (R02788, EC 6.3.2.13). Catalysed by UDP-N-acetylmuramoyl-L-alanyl-D-glutamate--2,6-diaminopimelate ligase: BCM40_14085.
- UDP-N-acetylmuramoyl-L-alanyl-gamma-D-glutamyl-meso-2,6-diaminopimelate => UDP-N-acetylmuramoyl-L-alanyl-D-glutamyl-6-carboxy-L-lysyl-D-alanyl-D-alanine. ATP + UDP-N-acetylmuramoyl-L-alanyl-gamma-D-glutamyl-meso-2,6-diaminopimelate + D-Alanyl-D-alanine <=> ADP + Orthophosphate + UDP-N-acetylmuramoyl-L-alanyl-D-glutamyl-6-carboxy-L-lysyl-D-alanyl-D-alanine (R04617, EC 6.3.2.10). Catalysed by UDP-N-acetylmuramoyl-tripeptide--D-alanyl-D-alanine ligase: BCM40_13585.
- L-Homoserine <=> L-Aspartate 4-semialdehyde. L-Homoserine + NAD+ <=> L-Aspartate 4-semialdehyde + NADH + H+ (R01773, EC 1.1.1.3). Catalysed by homoserine dehydrogenase: BCM40_04365, BCM40_12105.
- L-Homoserine <=> L-Aspartate 4-semialdehyde. L-Homoserine + NADP+ <=> L-Aspartate 4-semialdehyde + NADPH + H+ (R01775, EC 1.1.1.3). Catalysed by homoserine dehydrogenase: BCM40_04365, BCM40_12105.

## Modules complete in this genome
- Lysine biosynthesis, acetyl-DAP pathway, aspartate => lysine (M00525)
